DTTP biosynthesis in Polaribacter aquimarinus

Class: Pyrimidine metabolism. Proteins placed by automatic annotation (unreviewed entries).

Member: thymidylate synthase (EC 2.1.1.45). Genes: thyA (DIS07_03025, A0A2U2JER6)
  dUMP + (6R)-5,10-methylene-5,6,7,8-tetrahydrofolate = 7,8-dihydrofolate + dTMP [RHEA:12104]
